Malonyl-CoA biosynthesis in Streptomyces variegatus

Class: Lipid metabolism. Proteins placed by automatic annotation (unreviewed entries).

Sub-pathway: malonyl-CoA from acetyl-CoA
Step 1 of 1: acetyl-CoA carboxytransferase (EC 2.1.3.15). Genes: UK15_01105 (A0A0M2GYY3)
  N(6)-carboxybiotinyl-L-lysyl-[protein] + acetyl-CoA = N(6)-biotinyl-L-lysyl-[protein] + malonyl-CoA [RHEA:54728]
